MapMan bin: Nucleotide metabolism > purines > ribonucleotide (RN) anabolism > phosphoribosyldiphosphate 5-amidotransferase
Species: Punica granatum
Database: MapMan bin assignment (PLAZA 5.0)
Identifier: 6.1.1.1
Parent bin: Nucleotide metabolism > purines > ribonucleotide (RN) anabolism

Genes assigned to this bin (1):
- PGR042G2474
